Organism: Aeribacillus pallidus KCTC3564, genome GCF_002243625.1 (Bacilli); 14 of 15 orthologous groups of one pathway present.

- AccA, Acetyl-CoA carboxylase alpha subunit (COG0825; EC 6.4.1.2): AP3564_RS19880 (WP_063387396.1, 324 aa)
- AccB, Biotin carboxyl carrier protein (COG0511): AP3564_RS16065 (WP_094245981.1, 184 aa), AP3564_RS18320 (WP_094246189.1, 163 aa)
- AccD, Acetyl-CoA carboxylase beta subunit (COG0777; EC 6.4.1.2): AP3564_RS19885 (WP_094246333.1, 287 aa)
- FabD, Malonyl CoA-acyl carrier protein transacylase (COG0331; EC 2.3.1.39): AP3564_RS16810 (WP_063388438.1, 313 aa)
- FabH, 3-oxoacyl-[acyl-carrier-protein] synthase III (COG0332; EC 2.3.1.41;EC 2.3.1.180): AP3564_RS00325 (WP_066248782.1, 335 aa), AP3564_RS10295 (WP_063387008.1, 310 aa)
- FabG, 3-oxoacyl-[acyl-carrier-protein] reductase (COG1028; EC 1.1.1.100): AP3564_RS00480 (WP_094244330.1, 266 aa), AP3564_RS02430 (WP_063386261.1, 249 aa), AP3564_RS06320 (WP_094244918.1, 282 aa), AP3564_RS08225 (WP_066246794.1, 689 aa), AP3564_RS10160 (WP_094245329.1, 289 aa), AP3564_RS12175 (WP_094245546.1, 261 aa), AP3564_RS13600 (WP_094245696.1, 244 aa), AP3564_RS16315 (WP_094246012.1, 236 aa), AP3564_RS16805 (WP_063388437.1, 247 aa), AP3564_RS19930 (WP_063387386.1, 253 aa)
- FabA, 3-hydroxymyristoyl/3-hydroxydecanoyl-[acyl carrier protein] dehydratase (COG0764; EC 4.2.1.59): AP3564_RS03900 (WP_094244697.1, 140 aa)
- FabI, Enoyl-[acyl-carrier-protein] reductase (COG0623; EC 1.3.1.9): AP3564_RS10450 (WP_063387507.1, 258 aa)
- FabB, 3-oxoacyl-[acyl-carrier-protein] synthase (COG0304; EC 2.3.1.41): AP3564_RS10300 (WP_063387007.1, 414 aa)
- PaaJ, Acetyl-CoA acetyltransferase (COG0183; EC 2.3.1.9): AP3564_RS01295 (WP_063386832.1, 391 aa), AP3564_RS02905 (WP_094244592.1, 382 aa), AP3564_RS08295 (WP_094245161.1, 393 aa), AP3564_RS09075 (WP_063386940.1, 391 aa), AP3564_RS11495 (WP_094245472.1, 399 aa)
- FadB, 3-hydroxyacyl-CoA dehydrogenase (COG1250; EC 1.1.1.35): AP3564_RS08440 (WP_063389218.1, 284 aa), AP3564_RS09070 (WP_198318565.1, 793 aa), AP3564_RS11485 (WP_094245470.1, 285 aa), AP3564_RS11490 (WP_094245471.1, 241 aa)
- CaiD, Enoyl-CoA hydratase/carnithine racemase (COG1024; EC 4.2.1.17;EC 4.2.1.149): AP3564_RS08445 (WP_094245177.1, 259 aa), AP3564_RS09070 (WP_198318565.1, 793 aa), AP3564_RS10630 (WP_094245380.1, 262 aa), AP3564_RS11505 (WP_094245474.1, 266 aa), AP3564_RS11545 (WP_094245475.1, 261 aa), AP3564_RS11550 (WP_094245476.1, 266 aa), AP3564_RS14650 (WP_094245825.1, 259 aa)
- CaiA, Acyl-CoA dehydrogenase (COG1960; EC 1.3.99.-): AP3564_RS01515 (WP_094244457.1, 351 aa), AP3564_RS08460 (WP_198318562.1, 572 aa), AP3564_RS08650 (WP_094245201.1, 387 aa), AP3564_RS09080 (WP_066249297.1, 579 aa), AP3564_RS12870 (WP_094245627.1, 388 aa), AP3564_RS14625 (WP_094245821.1, 380 aa)
- AcpP, Acyl carrier protein (COG0236): AP3564_RS16800 (WP_063388436.1, 77 aa)
Not found in this genome: AccC (COG0439)

Pathway or system: Fatty acids biosynthesis.
